Organism: Clostridium luticellarii. Proteins placed by automatic annotation (unreviewed entries).

Sub-pathway: UMP from uracil
Step 1 of 1: uracil phosphoribosyltransferase (EC 2.4.2.9). Genes: upp (CLLU_08650, A0A2T0BQQ1)
  UMP + diphosphate = 5-phospho-alpha-D-ribose 1-diphosphate + uracil [RHEA:13017]

Pathway: UMP biosynthesis via salvage pathway (pyrimidine metabolism) in Clostridium luticellarii.
